Proline degradation in Streptacidiphilus P02-A3a

Genome GCF_014084105.1 (Actinomycetota); 2 of 2 orthologous groups present.

- AdhE, Succinate-semialdehyde dehydrogenase (COG1012; EC 1.2.1.16): GXP74_RS00245 (WP_182449396.1, 554 aa), GXP74_RS04120 (WP_182450053.1, 496 aa), GXP74_RS08855 (WP_182450847.1, 492 aa), GXP74_RS09295 (WP_225447810.1, 472 aa), GXP74_RS12225 (WP_182451510.1, 507 aa), GXP74_RS15890 (WP_182452124.1, 466 aa), GXP74_RS17535 (WP_182452405.1, 483 aa), GXP74_RS17550 (WP_182452408.1, 473 aa), GXP74_RS18670 (WP_182452583.1, 441 aa), GXP74_RS23370 (WP_182453202.1, 468 aa), GXP74_RS26960 (WP_182453825.1, 470 aa), GXP74_RS27000 (WP_182453833.1, 486 aa), GXP74_RS27210 (WP_182453870.1, 477 aa), GXP74_RS28050 (WP_182454024.1, 503 aa), GXP74_RS30805 (WP_182454543.1, 510 aa), GXP74_RS30905 (WP_182456756.1, 542 aa), GXP74_RS32615 (WP_182456794.1, 481 aa), GXP74_RS32665 (WP_182454864.1, 507 aa), GXP74_RS32680 (WP_182454866.1, 509 aa), GXP74_RS32700 (WP_182454870.1, 478 aa), GXP74_RS34500 (WP_225448729.1, 469 aa), GXP74_RS34505 (WP_182455171.1, 301 aa), GXP74_RS34875 (WP_182455235.1, 539 aa), GXP74_RS36740 (WP_182455526.1, 527 aa)
- PutA, Proline dehydrogenase (COG0506; EC 1.5.5.2): GXP74_RS30900 (WP_182454565.1, 309 aa)
